Oxalate degradation in Streptomyces olivochromogenes

Class: Metabolic intermediate degradation. Proteins placed by automatic annotation (unreviewed entries).

Sub-pathway: CO(2) and formate from oxalate
Step 1 of 2: formyl-CoA transferase (EC 2.8.3.16). Genes: frc (SO3561_00225, A0A250V3L8)
  formyl-CoA + oxalate = oxalyl-CoA + formate [RHEA:16545]
